One subsystem of Gut microbiome atlas model msp_0874, a genome-scale metabolic model of unclassified Oscillibacter (metagenomic species pangenome msp_0874): 9 reactions.
The model file names no subsystems; reactions are grouped by the subsystem or pathway that their identifiers have in BiGG, VMH, KEGG or MetaCyc, so a group may be only a fragment of its pathway.

1. 2-Hydroxybutyrate:NAD+ oxidoreductase, EC 1.1.1.27
   NADH + H+ + 2-Oxobutyrate -> NAD + 2-Hydroxybutyrate  (cytosol)

2. Glycerone-phosphate phospho-lyase, EC 4.2.3.3
   Glycerone-phosphate -> Phosphate + H+ + 2-Oxopropanal  (cytosol)

3. Acetoacetyl-CoA:acetate CoA-transferase, EC 2.8.3.8
   Acetate + Acetoacetyl-CoA <-> Acetyl-CoA + Acetoacetate  (cytosol)

4. Propane-1,2-diol hydro-lyase, EC 4.2.1.28
   1,2-Propanediol -> H2O + Propanal  (cytosol)

5. Acetyl-CoA:formate C-acetyltransferase, EC 2.3.1.54
   CoA + 2-Oxobutyrate -> Formate + Propionyl-CoA  (cytosol)

6. acetyl-CoA:phosphate acetyltransferase, EC 2.3.1.8
   Phosphate + H+ + Propionyl-CoA <-> CoA + Propionyl phosphate  (cytosol)

7. ATP:acetate phosphotransferase, EC 2.7.2.1, 2.7.2.15
   ADP + Propionyl phosphate -> ATP + H+ + Propionate  (cytosol)

8. 2-Methylcitrate oxaloacetate-lyase, EC 2.3.3.5, 4.1.3.31
   H2O + Oxaloacetate + Propionyl-CoA -> CoA + H+ + 2-Methylcitrate  (cytosol)

9. 2-oxobutanoate:ferredoxin 2-oxidoreductase (CoA-propanoylating), EC 1.2.7.1, 1.2.7.2
   CoA + 2-Oxobutyrate + 2 Oxidizedferredoxin <-> CO2 + 2 H+ + Propionyl-CoA + 2 Reducedferredoxin  (cytosol)

Subsystem: Propanoate metabolism